Organism: Crassostrea virginica. Proteins placed by automatic annotation (unreviewed entries).

Sub-pathway: alpha-D-mannose 1-phosphate from D-fructose 6-phosphate
Step 1 of 2: mannose-6-phosphate isomerase (EC 5.3.1.8). Genes: LOC111133304 (A0A8B8ECM8)
  D-mannose 6-phosphate = D-fructose 6-phosphate [RHEA:12356]
Step 2 of 2: phosphomannomutase (EC 5.4.2.8). Genes: LOC111120200 (A0A8B8CLB4)
  alpha-D-mannose 1-phosphate = D-mannose 6-phosphate [RHEA:11140]

Not placed at a step:
Other members. Genes: LOC111109888 (A0A8B8BER2), LOC111132784 (A0A8B8E846), LOC111132797 (A0A8B8EA15)

Pathway: GDP-alpha-D-mannose biosynthesis (nucleotide-sugar biosynthesis) in Crassostrea virginica.
